2740517.4 (emmamglass/ProbioticsAndWomensHealth): Retinol metabolism
Organism: Pseudomonas urethralis
3 reactions and 8 genes.
The model file names no subsystems; reactions are grouped by the subsystem or pathway that their identifiers have in BiGG, VMH, KEGG or MetaCyc, so a group may be only a fragment of its pathway.
Gene identifiers with a prefix, such as reh:H16_B1699, appear to be sequence matches in KEGG and can belong to other species.

reaction | equation | compartment | EC | gene rule | PMID
Retinol Dehydrogenase | Retinol + NAD <=> Retinal + NADH + H+ | cytosol | 1.1.1.1, 1.1.1.105 | reh:H16_B1699 or bpt:Bpet3517 or paej:H70737_30070 or rpe:RPE_2019 or ddl:Desdi_2924 or bxe:Bxe_C1266 or ppg:PputGB1_1170 | -
Retinol: Nadp+ Oxidoreductase | NADP + Retinol <=> NADPH + H+ + Retinal | cytosol | 1.1.1.-, 1.1.1.300 | aqb:D1818_00370 | -
rxn11894 | 9-cis-Retinol + NADP <=> 9-cis-Retinal + NADPH + H+ | cytosol | 1.1.1.- | aqb:D1818_00370 | -

Genes: reh:H16_B1699, bpt:Bpet3517, paej:H70737_30070, rpe:RPE_2019, ddl:Desdi_2924, bxe:Bxe_C1266, ppg:PputGB1_1170, aqb:D1818_00370